Organism: Caenimonas koreensis DSM 17982. Proteins placed by automatic annotation (unreviewed entries).

Sub-pathway: phosphatidylethanolamine from CDP-diacylglycerol
Step 2 of 2: phosphatidylserine decarboxylase (EC 4.1.1.65). Genes: psd (GHT07_13370, A0A844AW07)
  a 1,2-diacyl-sn-glycero-3-phospho-L-serine + H(+) = a 1,2-diacyl-sn-glycero-3-phosphoethanolamine + CO2 [RHEA:20828]

Pathway: phosphatidylethanolamine biosynthesis (phospholipid metabolism) in Caenimonas koreensis DSM 17982.
